Organism: Pseudomonas poae. Proteins placed by automatic annotation (unreviewed entries).

Member: dTDP-4-dehydrorhamnose reductase (EC 1.1.1.133). Genes: CQZ99_20565 (A0A2S9EFP0), rfbD (CQZ99_16095, A0A2S9ELD2)
  dTDP-beta-L-rhamnose + NADP(+) = dTDP-4-dehydro-beta-L-rhamnose + NADPH + H(+) [RHEA:21796]

Pathway: LPS O-antigen biosynthesis (bacterial outer membrane biogenesis) in Pseudomonas poae.
